Cholesterol metabolism in Brevibacterium casei S18
Subsystem of AGORA2 Brevibacterium casei S18, a genome-scale metabolic model of Brevibacterium casei S18, version 2.01. It holds 5 reactions and 5 genes.

1. Dimethylallyltranstransferase (DMATT), EC 2.5.1.1
   Dimethylallyl diphosphate + Isopentenyl diphosphate -> Geranyl diphosphate + Diphosphate  (cytosol)
   Genes: (g.25726.CDS.2540 or g.25726.CDS.2447) and (g.25726.CDS.2540 or g.25726.CDS.2447) and g.25726.CDS.2540 and unknown gene

2. Geranyltranstransferase (GRTT), EC 2.5.1.10
   Geranyl diphosphate + Isopentenyl diphosphate -> Farnesyl diphosphate + Diphosphate  (cytosol)
   Genes: (unknown gene and g.25726.CDS.2540 and (g.25726.CDS.2540 or g.25726.CDS.2447) and (g.25726.CDS.2540 or g.25726.CDS.2447)) or g.25726.CDS.2540

3. Farnesyltranstransferase (FRTT), EC 2.5.1.29
   Farnesyl diphosphate + Isopentenyl diphosphate -> 2-trans,6-trans,10-trans-geranylgeranyl diphosphate(3-) + Diphosphate  (cytosol)
   Genes: (g.25726.CDS.2540 or g.25726.CDS.2447) or g.25726.CDS.2311

4. Farnesyltranstransferase (Trans, Trans, Cis-Geranylgeranyl Diphosphate-Generating) (FT), EC 2.5.1.-
   Farnesyl diphosphate + Isopentenyl diphosphate -> Diphosphate + trans,trans,cis-Geranylgeranyl diphosphate  (cytosol)
   Genes: g.25726.CDS.1874

5. (S)-2,3-epoxysqualene synthase (SSQEPXS), EC 5.4.99.7
   lanosterol -> (S)-2,3-epoxysqualene  (cytosol)
   Genes: g.25726.CDS.2599